Hydrolases: acting on ester bonds (EC 3.1) in the metabolic network rhea_THEPD of Thermofilum pendens (strain DSM 2475 / Hrk 5)

- 5'-nucleotidase: a ribonucleoside + phosphate <=> a ribonucleoside 5'-phosphate + H2O [generic compartment 1]. Genes: surE. EC 3.1.3.5
